Organism: Roseivivax jejudonensis. Proteins placed by automatic annotation (unreviewed entries).

Other members. Genes: acpP_1 (ROJ8625_01339, A0A1X6YS77)

Pathway: KDO(2)-lipid A biosynthesis (glycolipid biosynthesis) in Roseivivax jejudonensis.
